A KEGG organism pathway
Organism: Cyphomyrmex costatus (Eukaryotes > Animals > Insects > Hymenoptera)
Genes are placed on KEGG's reference pathway by orthology. The organism may not use every step.
Only part of this genome's gene assignments is listed here.

Interactions and regulation (reference wiring, genes placed by orthology):
Urodilatin activates 108776620 [NPR1]/108779618 [NPR1].
108776620 [NPR1]/108779618 [NPR1] activates 3',5'-Cyclic GMP.
3',5'-Cyclic GMP activates for.
Dh44-R1 activates Galphaq group (Galphaq, Gbeta13F, Gbeta5, Ggamma1, Ggamma30A), Galphai group (Galphai, Galphao, Gbeta13F, Gbeta5, Ggamma1, Ggamma30A) and Galphas group (Galphas, Gbeta13F, Gbeta5, Ggamma1, Ggamma30A).
Galphas group activates Adcy2 group (Adcy2, Ac3, Adcy8, Ac13E, 108771395 [ADCY5]).
Adcy2 group activates 3',5'-Cyclic AMP.
3',5'-Cyclic AMP activates Pka-C1/108774766 [PKA].
Galphai group inhibits Adcy2 group.
Dopamine activates 108777066 [DRD1]/108778998 [DRD1], 108774551 [DRD2] and the complex of 108777066 [DRD1]/108778998 [DRD1] + 108774551 [DRD2].
108774551 [DRD2] activates Galphai group.
108777066 [DRD1]/108778998 [DRD1] activates Galphas group.
108777066 [DRD1]/108778998 [DRD1] activates Galphaq group.
108777066 [DRD1]/108778998 [DRD1] binds 108774551 [DRD2].
Galphai group activates Nos.
108776979 [AVPR1A] activates Galphas group.
InR-2 activates chico.
chico activates Pi3K92E/Pi3K21B.
hop activates Stat92E.
ETHR activates Galphas group and Galphaq group.
108777775 [CCKAR] activates Galphaq group and cta group (cta, Gbeta13F, Gbeta5, Ggamma1, Ggamma30A).
cta group activates Rho1.
Mad activates Med.
Src64B activates Pi3K92E/Pi3K21B.
108771420 [PTH1R]/108780211 [PTH1R] activates Galphaq group and Galphas group.

Genes:
Pi3K92E (108779246): phosphatidylinositol-4,5-bisphosphate 3-kinase catalytic subunit alpha/beta/delta [K00922; EC 2.7.1.153]
Pi3K21B (108776627): phosphoinositide-3-kinase regulatory subunit alpha/beta/delta [K02649]
108777066: dopamine receptor 1-like [K04144]
108778998: dopamine receptor 1-like [K04144]
108774551: dopamine D2-like receptor [K04145]
108777775: cholecystokinin receptor type A-like [K04194]
108776979: vasopressin V1b receptor-like [K04226]
ETHR (108780053): growth hormone secretagogue receptor type 1-like [K04284]
108774766: cAMP-dependent protein kinase catalytic subunit-like [K04345; EC 2.7.11.11]
Pka-C1 (108776673): cAMP-dependent protein kinase catalytic subunit [K04345; EC 2.7.11.11]
cta (108774213): guanine nucleotide-binding protein subunit alpha-12 [K04346]
Ggamma1 (108776466): guanine nucleotide-binding protein G(I)/G(S)/G(O) subunit gamma-12 [K04347]
hop (108773865): tyrosine-protein kinase hopscotch-like [K04447; EC 2.7.10.2]
Med (108782811): mothers against decapentaplegic homolog 4 [K04501]
Rho1 (108783282): Ras homolog gene family, member A [K04513]
InR-2 (108774270): insulin-like receptor [K04527; EC 2.7.10.1]
Galphao (108776396): guanine nucleotide-binding protein G(o) subunit alpha [K04534]
Gbeta13F (108783305): guanine nucleotide-binding protein G(I)/G(S)/G(T) subunit beta-1 [K04536]
Gbeta5 (108772929): guanine nucleotide-binding protein subunit beta-5 [K04539]
Ggamma30A (108780872): guanine nucleotide-binding protein G(I)/G(S)/G(O) subunit gamma-13 [K04547]
Dh44-R1 (108774010): diuretic hormone receptor-like [K04578]
108771420: secretin receptor-like [K04585]
108780211: secretin receptor [K04585]
Galphai (108783232): guanine nucleotide-binding protein G(i) subunit alpha [K04630]
Galphas (108782964): guanine nucleotide-binding protein G(s) subunit alpha [K04632]
Galphaq (108781634): guanine nucleotide-binding protein G(q) subunit alpha [K04634]
sax (108783113): activin receptor type-1-like [K04675; EC 2.7.11.30]
Mad (108779341): mothers against decapentaplegic homolog 1 [K04676]
Src64B (108775447): tyrosine-protein kinase Src64B isoform X1 [K05704; EC 2.7.10.2]
AdipoR (108773253): adiponectin receptor [K07297]
Lkb1 (108776005): serine/threonine-protein kinase STK11 [K07298; EC 2.7.11.1]
for (108774987): cGMP-dependent protein kinase, isozyme 2 forms cD5/T2 isoform X1 [K07376; EC 2.7.11.12]
Adcy2 (108772525): adenylate cyclase 2 [K08042; EC 4.6.1.1]
Ac3 (108778972): adenylate cyclase 3 [K08043; EC 4.6.1.1]
108771395: adenylate cyclase 5 [K08045; EC 4.6.1.1]
Adcy8 (108772293): adenylate cyclase 8 [K08048; EC 4.6.1.1]
Ac13E (108772455): adenylate cyclase 9 [K08049; EC 4.6.1.1]
kar (108773349): MFS transporter, MCT family, solute carrier family 16 (monocarboxylic acid transporters), member 10 [K08187]
Stat92E (108774900): signal transducer and activator of transcription 5B [K11224]
108776620: atrial natriuretic peptide receptor 1-like [K12323; EC 4.6.1.2]
108779618: atrial natriuretic peptide receptor 1 [K12323; EC 4.6.1.2]
Nos (108771763): nitric-oxide synthase, brain [K13240; EC 1.14.13.39]
tkv (108777351): bone morphogenetic protein receptor type-1B [K13578; EC 2.7.11.30]
108781776: insulin-like growth factor 2 [K13769]
chico (108774990): insulin receptor substrate 1 [K16172]

The pathway described above: Hormone signaling - Cyphomyrmex costatus
KEGG pathway ccoa04081
Class: Environmental Information Processing > Signaling molecules and interaction
